# Carbohydrate metabolism > starch metabolism > granule initiation > initiation factor (MRC/PII1)

Organism: Sorghum bicolor
Source: MapMan bin assignment (PLAZA 5.0)

Genes assigned to this bin (1):
- LOC8077643 (intracellular protein transport protein USO1)

Identifier: 3.2.1.3
Parent bin: Carbohydrate metabolism > starch metabolism > granule initiation
